Organism: Pseudomonas fluorescens SBW25
Source: PFLU216595Cyc 22.5 (computationally predicted pathway/genome database)

Reaction steps:
1. L-aspartate + ammonium + ATP => H+ + L-asparagine + diphosphate + AMP (EC 6.3.1.1)
   enzyme: asparagine synthetase B, encoded by asnB (PFLU_RS12015)
2. L-glutamine + L-aspartate + ATP + H2O => H+ + L-glutamate + L-asparagine + diphosphate + AMP (EC 6.3.5.4)
   enzyme: asparagine synthetase B, encoded by asnB (PFLU_RS12015)

Genes (1): asnB

The pathway described above is: superpathway of L-asparagine biosynthesis

Identifier: PWY0-1325
Pathway class: L-asparagine Biosynthesis
Sub-pathways: L-asparagine biosynthesis II; L-asparagine biosynthesis I
Evidence: computational
